S-adenosyl-L-methionine biosynthesis in Halorarum halophilum

Class: Amino-acid biosynthesis. Proteins placed by automatic annotation (unreviewed entries).

Sub-pathway: S-adenosyl-L-methionine from L-methionine
Step 1 of 1: methionine adenosyltransferase (EC 2.5.1.6). Genes: mat (HUG10_05065, A0A7D5GDW0)
  L-methionine + ATP + H2O = S-adenosyl-L-methionine + phosphate + diphosphate [RHEA:21080]
